nonaprenyl diphosphate biosynthesis I

Organism: Saccharum spontaneum
Source: WildsugarcaneCyc enzyme list, placed on PMN pathways by enzyme name (computationally predicted pathway/genome database)

Identifier: PWY-5805
Synonyms: solanesyl diphosphate biosynthesis; solanesyl pyrophosphate biosynthesis
Pathway class: All-trans Polyprenyl Diphosphate Biosynthesis
Part of: superpathway of plastoquinol biosynthesis
Linked pathways: all-trans-nonaprenyl diphosphate -> demethylmenaquinol-9 biosynthesis; all-trans-nonaprenyl diphosphate -> demethylmenaquinol-9 biosynthesis
Evidence in the reference record: experimental

Summary (from the reference record of this pathway):
Summary from MetaCyc: Isoprenoids are among the most diverse and widely distributed natural compounds. They include both essential products (sterols, quinones, prenylated proteins, chlorophylls) and secondary metabolites (plant terpenoids and hormones) [PMID 15024605]. In this pathway geranyl diphosphate and multiple units of isopentenyl diphosphate (IPP) undergo a series of polymerizations to form a polyisoprenoid chain of nine units, known as all-trans-nonaprenyl diphosphate or solanesyl diphosphate. The sequential addition of isoprenyl units to geranyl diphosphate is performed by polyprenyl diphosphate synthase enzymes such as the Rhodobacter capsulatus enzyme solanesyl diphosphate synthase. Isoprenoid units are added to a maximal length that is determined by the specific enzyme. Most organisms generate polyprenyl chains of predominantly one length. Once completed, the polyprenyl chain is incorporated into other molecules, such as quinones. On the other hand, the enzyme that attaches the polyprenyl chain to the quinone precursor molecule does not have a preference towards a particular length. Thus, the length of the polyprenyl chain in the mature quinone molecule is determined by the predominant polyprenyl diphosphate synthase enzyme of the organism. Quinones with nine isoprenyl units in the side chains are very common. They are the predominant form of plastoquinones, found in green plants and cyanobacteria, and are the major quinones in some large Gram-negative and Gram-positive genera, including the Pseudomonads and the Streptococci. For a review detailing the distribution of polyprenyl chain length in different bacteria, see [PMID 7022156]. Nine-isoprenyl quinones are also found in many animals, including the rat.

Reactions in order:
1. geranyl diphosphate + 7 3-methylbut-3-en-1-yl diphosphate => all-trans-nonaprenyl diphosphate + 7 diphosphate (EC 2.5.1.84; TRANS-OCTAPRENYLTRANSTRANSFERASE-RXN)
   enzyme: solanesyl diphosphate synthase, encoded by SSPON.07G0001290-1A, SSPON.07G0001290-2B, SSPON.07G0001290-3C, SSPON.07G0030070-1C, SSPON.06G0009680-1A, SSPON.07G0037270-1D, SSPON.08G0003680-1A, SSPON.08G0003680-2B, SSPON.08G0003680-3C, SSPON.06G0009670-2D

Genes (10): SSPON.07G0001290-1A, SSPON.07G0001290-2B, SSPON.07G0001290-3C, SSPON.07G0030070-1C, SSPON.06G0009680-1A, SSPON.07G0037270-1D, SSPON.08G0003680-1A, SSPON.08G0003680-2B, SSPON.08G0003680-3C, SSPON.06G0009670-2D
